# ECM-receptor interaction - Tachyglossus aculeatus (Australian echidna)
KEGG pathway tacu04512
Organism: Tachyglossus aculeatus (Australian echidna) (Eukaryotes > Animals > Mammals > Monotremata)
Genes are placed on KEGG's reference pathway by orthology. The organism may not use every step.
Only part of this genome's gene assignments is listed here.
Class: Environmental Information Processing > Signaling molecules and interaction

## Interactions and regulation (reference wiring, genes placed by orthology)
- COL1A1 group (COL1A1, COL1A2, COL2A1, COL4A5, COL4A6, COL4A3, COL4A4, COL4A1, COL4A2, COL6A3, COL6A2, COL6A1, COL9A1, COL9A3, COL9A2, 119941812 [COL4A], 119921851 [COL6A], 119922424 [COL6A], 119941030 [COL6A]) activates the complex of ITGB1 + ITGA1.
- LAMC1 group (LAMC1, LAMB1, LAMA1, LAMA2, LAMA5, LAMA3, LAMA4, LAMB2, LAMB3, LAMC2, LAMC3, 119950313 [LAMB2]) activates the complex of ITGB1 + ITGA1.
- COL1A1 group activates the complex of ITGA2 + ITGB1.
- LAMC1 group activates the complex of ITGA2 + ITGB1.
- FN1 activates the complex of ITGA8 + ITGB1.
- VTN activates the complex of ITGA8 + ITGB1.
- TNC group (TNC, TNR, TNN, TNXB) activates the complex of ITGA8 + ITGB1.
- The complex of NPNT + FREM2 + FRAS1 activates the complex of ITGA8 + ITGB1.
- VTN activates the complex of ITGAV + ITGB3.
- FN1 activates the complex of ITGAV + ITGB3.
- VWF activates the complex of ITGAV + ITGB3.
- SPP1 activates the complex of ITGAV + ITGB3.
- IBSP activates the complex of ITGAV + ITGB3.
- DMP1 activates the complex of ITGAV + ITGB3.
- COL1A1 group activates CD44.
- CD44 is linked to Hyaluronic acid via Hyaluronic acid.
- FN1 activates CD44.
- LAMC1 group activates CD44.
- COL1A1 group activates SDC1/SDC4.
- FN1 activates SDC1/SDC4.
- CHAD activates the complex of ITGA2 + ITGB1.
- LAMC1 group activates the complex of ITGA3 + ITGB1.
- RELN activates the complex of ITGA3 + ITGB1.
- THBS1 group (THBS1, THBS4, THBS3, THBS2, COMP) activates the complex of ITGA3 + ITGB1.
- COL1A1 group activates the complex of ITGA3 + ITGB1.
- TNC group activates the complex of ITGA9 + ITGB1.
- SPP1 activates the complex of ITGA9 + ITGB1.
- COL1A1 group activates the complex of ITGA9 + ITGB1.
- LAMC1 group activates the complex of ITGA9 + ITGB1.
- TNC group activates the complex of ITGAV + ITGB3.
- THBS1 group activates the complex of ITGAV + ITGB3.
- VTN activates the complex of ITGA2B + ITGB3.
- FN1 activates the complex of ITGA2B + ITGB3.
- VWF activates the complex of ITGA2B + ITGB3.
- THBS1 group activates the complex of ITGA2B + ITGB3.
- THBS1 group activates SDC1/SDC4.
- TNC group activates SDC1/SDC4.
- LAMC1 group activates SV2B/SV2C.
- FN1 activates the complex of ITGA3 + ITGB1.
- FN1 activates the complex of ITGA4 + ITGB1.
- SPP1 activates the complex of ITGA4 + ITGB1.
- COL1A1 group activates the complex of ITGA10 + ITGB1.
- COL1A1 group activates the complex of ITGA11 + ITGB1.
- FN1 activates the complex of ITGAV + ITGB1.
- VTN activates the complex of ITGAV + ITGB5.
- IBSP activates the complex of ITGAV + ITGB5.
- SPP1 activates the complex of ITGAV + ITGB5.
- FN1 activates the complex of ITGB6 + ITGAV.
- THBS1 group activates CD36.
- VWF activates the complex of GP9 + GP5.
- FN1 activates the complex of ITGA5 + ITGB1.
- LAMC1 group activates the complex of ITGA6 + ITGB1.
- SPP1 activates the complex of ITGAV + ITGB1.
- VTN activates the complex of ITGAV + ITGB1.
- TNC group activates the complex of ITGB6 + ITGAV.
- COL1A1 group activates the complex of ITGB8 + ITGAV.
- FN1 activates the complex of ITGB8 + ITGAV.
- LAMC1 group activates the complex of ITGB8 + ITGAV.
- LAMC1 group activates DAG1.
- AGRN activates DAG1.
- HSPG2 activates DAG1.
- THBS1 group activates CD47.
- LAMC1 group activates the complex of ITGA7 + ITGB1.
- FN1 activates the complex of ITGA4 + ITGB7.
- VTN activates the complex of ITGB8 + ITGAV.
- LAMC1 group activates the complex of ITGB4 + ITGA6.
- HMMR is linked to Hyaluronic acid via Hyaluronic acid.

## Genes
- VWF (119946427): von Willebrand factor [K03900]
- THBS4 (119944769): thrombospondin 2/3/4/5 [K04659]
- THBS3 (119947013): thrombospondin 2/3/4/5 [K04659]
- THBS2 (119948775): thrombospondin 2/3/4/5 [K04659]
- COMP (119950049): thrombospondin 2/3/4/5 [K04659]
- LAMC1 (119937965): laminin, gamma 1 [K05635]
- LAMB1 (119920900): laminin, beta 1 [K05636]
- LAMA1 (119928744): laminin, alpha 1/2 [K05637]
- LAMA2 (119940113): laminin, alpha 1/2 [K05637]
- FN1 (119930580): fibronectin 1 [K05717]
- ITGB1 (119936233): integrin beta 1 [K05719]
- COL1A1 (119934284): collagen type I alpha [K06236]
- COL1A2 (119940887): collagen type I alpha [K06236]
- COL4A5 (119929671): collagen type IV alpha [K06237]
- COL4A6 (119929830): collagen type IV alpha [K06237]
- COL4A3 (119930454): collagen type IV alpha [K06237]
- COL4A4 (119930626): collagen type IV alpha [K06237]
- COL4A1 (119941243): collagen type IV alpha [K06237]
- COL4A2 (119941637): collagen type IV alpha [K06237]
- 119941812: collagen type IV alpha [K06237]
- 119921851: collagen type VI alpha [K06238]
- 119922424: collagen type VI alpha [K06238]
- COL6A3 (119930396): collagen type VI alpha [K06238]
- COL6A2 (119930516): collagen type VI alpha [K06238]
- COL6A1 (119930675): collagen type VI alpha [K06238]
- 119941030: collagen type VI alpha [K06238]
- LAMA5 (119931312): laminin, alpha 3/5 [K06240]
- LAMA3 (119945394): laminin, alpha 3/5 [K06240]
- LAMA4 (119940734): laminin, alpha 4 [K06241]
- LAMB2 (119950157): laminin, beta 2 [K06243]
- 119950313: laminin, beta 2 [K06243]
- LAMB3 (119930572): laminin, beta 3 [K06244]
- LAMC2 (119938183): laminin, gamma 2 [K06246]
- LAMC3 (119927323): laminin, gamma 3 [K06247]
- CHAD (119937691): chondroadherin [K06248]
- RELN (119920755): reelin [K06249; EC 3.4.21.-]
- SPP1 (119947710): secreted phosphoprotein 1 [K06250]
- VTN (119939162): vitronectin [K06251]
- TNC (119927321): tenascin [K06252]
- TNR (119938535): tenascin [K06252]
- TNN (119938677): tenascin [K06252]
- TNXB (119947395): tenascin [K06252]
- IBSP (119947636): integrin binding sialoprotein [K06253]
- AGRN (119928248): agrin [K06254]
- HSPG2 (119928166): basement membrane-specific heparan sulfate proteoglycan core protein [K06255]
- CD44 (119943306): CD44 antigen [K06256]
- SDC1 (119932318): syndecan 1 [K06257]
- SV2B (119928661): MFS transporter, VNT family, synaptic vesicle glycoprotein 2 [K06258]
- SV2C (119944647): MFS transporter, VNT family, synaptic vesicle glycoprotein 2 [K06258]
- CD36 (119920899): CD36 antigen [K06259]
- GP5 (119930912): platelet glycoprotein V [K06260]
- GP9 (119919835): platelet glycoprotein IX [K06263]
- DAG1 (119950004): dystroglycan 1 [K06265]
- CD47 (119945230): CD47 antigen (Rh-related antigen, integrin-associated signal transducer) [K06266]
- HMMR (119950476): hyaluronan-mediated motility receptor [K06267]
- ITGA2B (119934438): integrin alpha 2B [K06476]
- ITGA1 (119944576): integrin alpha 1 [K06480]
- ITGA2 (119944577): integrin alpha 2 [K06481]
- ITGA3 (119934008): integrin alpha 3 [K06482]
- ITGA4 (119932125): integrin alpha 4 [K06483]
- ITGA5 (119932931): integrin alpha 5 [K06484]
- ITGA6 (119932168): integrin alpha 6 [K06485]
- ITGAV (119932159): integrin alpha V [K06487]
- ITGB3 (119935044): integrin beta 3 [K06493]
- ITGB4 (119922000): integrin beta 4 [K06525]
- ITGA7 (119933438): integrin alpha 7 [K06583]
- ITGA8 (119936297): integrin alpha 8 [K06584]
- ITGA9 (119941495): integrin alpha 9 [K06585]
- ITGA10 (119946850): integrin alpha 10 [K06586]
- ITGA11 (119945942): integrin alpha 11 [K06587]
- ITGB5 (119922894): integrin beta 5 [K06588]
- ITGB6 (119932238): integrin beta 6 [K06589]
- ITGB7 (119933411): integrin beta 7 [K06590]
- ITGB8 (119948290): integrin beta 8 [K06591]
- NPNT (119935774): nephronectin [K06824]
- COL9A1 (119927792): collagen type IX alpha [K08131]
- COL9A3 (119931388): collagen type IX alpha [K08131]
- COL9A2 (119938735): collagen type IX alpha [K08131]
- SDC4 (119931810): syndecan 4 [K16338]
- THBS1 (119920810): thrombospondin 1 [K16857]
- COL2A1 (119933026): collagen type II alpha [K19719]
- DMP1 (119947607): dentin matrix acidic phosphoprotein 1 [K23328]
- FRAS1 (119939265): extracelluar matrix protein FRAS1 [K23379]
- FREM2 (119941432): FRAS1-related extracelluar matrix protein 1/2 [K23380]
